Lipoprotein biosynthesis (diacylglyceryl transfer) in Sediminibacillus albus

Class: Protein modification. Proteins placed by automatic annotation (unreviewed entries).

Member: phosphatidylglycerol--prolipoprotein diacylglyceryl transferase (EC 2.5.1.145). Genes: lgt (SAMN05216243_1752, A0A1G8YPG5)
  L-cysteinyl-[prolipoprotein] + a 1,2-diacyl-sn-glycero-3-phospho-(1'-sn-glycerol) = an S-1,2-diacyl-sn-glyceryl-L-cysteinyl-[prolipoprotein] + sn-glycerol 1-phosphate + H(+) [RHEA:56712]
